RNA polymerase in Candidatus Comchoanobacter bicostacola Comchoano-1

Genome GCF_024172705.1 (Gammaproteobacteria); 4 of 16 orthologous groups present.

- RpoA, DNA-directed RNA polymerase, alpha subunit/40 kD subunit (COG0202): MMH89_RS03450 (WP_258568058.1, 325 aa)
- RpoB, DNA-directed RNA polymerase, beta subunit/140 kD subunit (COG0085): MMH89_RS03605 (WP_258568089.1, 1357 aa)
- RpoD, DNA-directed RNA polymerase, sigma subunit (sigma70/sigma32) (COG0568): MMH89_RS00295 (WP_258568390.1, 310 aa), MMH89_RS02725 (WP_258567919.1, 565 aa), MMH89_RS04365 (WP_258568230.1, 373 aa)
- RpoZ, DNA-directed RNA polymerase, subunit K/omega (COG1758): MMH89_RS04270 (WP_258568211.1, 74 aa)
Not found in this genome: RpoC (COG0086), RpoE (COG1595), RpoE (COG3343), RpoEps (COG5503), RpoF (COG1460), RpoN (COG1508), FliA (COG1191), RPB5 (COG2012), RPB7 (COG1095), RPB9 (COG1594), RPB11 (COG1761), RPC10 (COG1996)
